Ubiquinone biosynthesis in Sphaeramia orbicularis

Class: Cofactor biosynthesis. Proteins placed by automatic annotation (unreviewed entries).

Member: 2-methoxy-6-polyprenyl-1,4-benzoquinol methylase (EC 2.1.1.201). Genes: coq5 (A0A672YQE2)
  a 2-methoxy-6-(all-trans-polyprenyl)benzene-1,4-diol + S-adenosyl-L-methionine = a 5-methoxy-2-methyl-3-(all-trans-polyprenyl)benzene-1,4-diol + S-adenosyl-L-homocysteine + H(+) [RHEA:28286]
Member: 3-demethylubiquinol 3-O-methyltransferase (EC 2.1.1.64); polyprenyldihydroxybenzoate methyltransferase (EC 2.1.1.114). Genes: coq3 (A0A672ZDP2)
  a 3-demethylubiquinol + S-adenosyl-L-methionine = a ubiquinol + S-adenosyl-L-homocysteine + H(+) [RHEA:44380]
  a 3-demethylubiquinone + S-adenosyl-L-methionine = a ubiquinone + S-adenosyl-L-homocysteine [RHEA:81215]
  a 3,4-dihydroxy-5-(all-trans-polyprenyl)benzoate + S-adenosyl-L-methionine = a 4-hydroxy-3-methoxy-5-(all-trans-polyprenyl)benzoate + S-adenosyl-L-homocysteine + H(+) [RHEA:44452]
Member: 4-hydroxybenzoate polyprenyltransferase (EC 2.5.1.39). Genes: coq2 (A0A673CAN6)
  an all-trans-polyprenyl diphosphate + 4-hydroxybenzoate = a 4-hydroxy-3-(all-trans-polyprenyl)benzoate + diphosphate [RHEA:44504]
  all-trans-decaprenyl diphosphate + 4-hydroxybenzoate = 4-hydroxy-3-(all-trans-decaprenyl)benzoate + diphosphate [RHEA:44564]
  all-trans-nonaprenyl diphosphate + 4-hydroxybenzoate = 4-hydroxy-3-(all-trans-nonaprenyl)benzoate + diphosphate [RHEA:17709]
Member: 4-hydroxybenzoate polyprenyltransferase (EC 2.5.1.39). Genes: ubiad1 (A0A673AVZ3)
  all-trans-decaprenyl diphosphate + 4-hydroxybenzoate = 4-hydroxy-3-(all-trans-decaprenyl)benzoate + diphosphate [RHEA:44564]
  menadiol + (2E,6E,10E)-geranylgeranyl diphosphate = menaquinol-4 + diphosphate [RHEA:74083]
Member: 3-demethoxyubiquinol 3-hydroxylase (EC 1.14.99.60). Genes: coq7 (A0A673CAB1)
  a 5-methoxy-2-methyl-3-(all-trans-polyprenyl)benzene-1,4-diol + AH2 + O2 = a 3-demethylubiquinol + A + H2O [RHEA:50908]
Member: 4-hydroxy-3-methoxy-5-polyprenylbenzoate decarboxylase (EC 4.1.1.130). Genes: coq4 (A0A672ZI35)
  a 4-hydroxy-3-methoxy-5-(all-trans-polyprenyl)benzoate + H(+) = a 2-methoxy-6-(all-trans-polyprenyl)phenol + CO2 [RHEA:81179]
Member: 2-methoxy-6-polyprenylphenol 4-hydroxylase (EC 1.14.15.46); 4-hydroxy-3-polyprenylbenzoate 5-hydroxylase (EC 1.14.15.45). Genes: COQ6 (A0A673ARI5)
  a 2-methoxy-6-(all-trans-polyprenyl)phenol + 2 reduced [2Fe-2S]-[ferredoxin] + O2 + 2 H(+) = a 2-methoxy-6-(all-trans-polyprenyl)benzene-1,4-diol + 2 oxidized [2Fe-2S]-[ferredoxin] + H2O [RHEA:81183]
  a 4-hydroxy-3-(all-trans-polyprenyl)benzoate + 2 reduced [2Fe-2S]-[ferredoxin] + O2 + 2 H(+) = a 3,4-dihydroxy-5-(all-trans-polyprenyl)benzoate + 2 oxidized [2Fe-2S]-[ferredoxin] + H2O [RHEA:81195]
Member: 4-hydroxy-3-polyprenylbenzoate 5-hydroxylase (EC 1.14.15.45); 2-methoxy-6-polyprenylphenol 4-hydroxylase (EC 1.14.15.46). Genes: COQ6 (A0A673AR78)
  a 4-hydroxy-3-(all-trans-polyprenyl)benzoate + 2 reduced [2Fe-2S]-[ferredoxin] + O2 + 2 H(+) = a 3,4-dihydroxy-5-(all-trans-polyprenyl)benzoate + 2 oxidized [2Fe-2S]-[ferredoxin] + H2O [RHEA:81195]
  a 2-methoxy-6-(all-trans-polyprenyl)phenol + 2 reduced [2Fe-2S]-[ferredoxin] + O2 + 2 H(+) = a 2-methoxy-6-(all-trans-polyprenyl)benzene-1,4-diol + 2 oxidized [2Fe-2S]-[ferredoxin] + H2O [RHEA:81183]
Other members. Genes: ENSSORG00005003986.1 (A0A672YR00), coq8ab (A0A673BR41), coq8aa (A0A673BVZ3), coq9 (A0A673C5X9)
